# Pinene, camphor and geraniol degradation - Mycolicibacterium diernhoferi
KEGG pathway mdf00907
Organism: Mycolicibacterium diernhoferi (Prokaryotes > Bacteria > Actinomycetota > Mycolicibacterium)
Genes are placed on KEGG's reference pathway by orthology. The organism may not use every step.
Class: Metabolism > Metabolism of terpenoids and polyketides

Reactions:
  3-Hydroxy-3-(4-methylpent-3-en-1-yl)glutaryl-CoA => 7-Methyl-3-oxo-6-octenoyl-CoA. 3-Hydroxy-3-(4-methylpent-3-en-1-yl)glutaryl-CoA <=> 7-Methyl-3-oxo-6-octenoyl-CoA + Acetate (R08090, EC 4.1.3.4). Catalysed by hydroxymethylglutaryl-CoA lyase: K0O62_09010.
  7-Methyl-3-oxo-6-octenoyl-CoA => 5-Methylhex-4-enoyl-CoA. 7-Methyl-3-oxo-6-octenoyl-CoA + CoA <=> 5-Methylhex-4-enoyl-CoA + Acetyl-CoA (R08091, EC 2.3.1.16). Catalysed by acetyl-CoA acyltransferase: K0O62_05555, K0O62_13075, K0O62_20620, K0O62_22215, K0O62_22860, K0O62_25755, K0O62_25830.
  (2E)-5-Methylhexa-2,4-dienoyl-CoA => 3-Hydroxy-5-methylhex-4-enoyl-CoA. (2E)-5-Methylhexa-2,4-dienoyl-CoA + H2O <=> 3-Hydroxy-5-methylhex-4-enoyl-CoA (R08093, EC 4.2.1.17). Catalysed by enoyl-CoA hydratase: K0O62_05765, K0O62_10455, K0O62_13715, K0O62_19980, K0O62_22810; 3-hydroxyacyl-CoA dehydrogenase / enoyl-CoA hydratase / 3-hydroxybutyryl-CoA epimerase: K0O62_05025, K0O62_24485.
  3-Hydroxy-5-methylhex-4-enoyl-CoA => 5-Methyl-3-oxo-4-hexenoyl-CoA. 3-Hydroxy-5-methylhex-4-enoyl-CoA + NAD+ <=> 5-Methyl-3-oxo-4-hexenoyl-CoA + NADH + H+ (R08094, EC 1.1.1.35). Catalysed by 3-hydroxyacyl-CoA dehydrogenase / enoyl-CoA hydratase / 3-hydroxybutyryl-CoA epimerase: K0O62_05025, K0O62_24485.
  5-Methyl-3-oxo-4-hexenoyl-CoA => 3-Methylcrotonyl-CoA. 5-Methyl-3-oxo-4-hexenoyl-CoA + CoA <=> 3-Methylcrotonyl-CoA + Acetyl-CoA (R08095, EC 2.3.1.16). Catalysed by acetyl-CoA acyltransferase: K0O62_05555, K0O62_13075, K0O62_20620, K0O62_22215, K0O62_22860, K0O62_25755, K0O62_25830.
  cis-2-Methyl-5-isopropylhexa-2,5-dienoyl-CoA => 3-Hydroxy-2,6-dimethyl-5-methylene-heptanoyl-CoA. cis-2-Methyl-5-isopropylhexa-2,5-dienoyl-CoA + H2O <=> 3-Hydroxy-2,6-dimethyl-5-methylene-heptanoyl-CoA (R06411, EC 4.2.1.17). Catalysed by enoyl-CoA hydratase: K0O62_05765, K0O62_10455, K0O62_13715, K0O62_19980, K0O62_22810; 3-hydroxyacyl-CoA dehydrogenase / enoyl-CoA hydratase / 3-hydroxybutyryl-CoA epimerase: K0O62_05025, K0O62_24485.
  trans-2-Methyl-5-isopropylhexa-2,5-dienoyl-CoA => 3-Hydroxy-2,6-dimethyl-5-methylene-heptanoyl-CoA. trans-2-Methyl-5-isopropylhexa-2,5-dienoyl-CoA + H2O <=> 3-Hydroxy-2,6-dimethyl-5-methylene-heptanoyl-CoA (R06412, EC 4.2.1.17). Catalysed by enoyl-CoA hydratase: K0O62_05765, K0O62_10455, K0O62_13715, K0O62_19980, K0O62_22810; 3-hydroxyacyl-CoA dehydrogenase / enoyl-CoA hydratase / 3-hydroxybutyryl-CoA epimerase: K0O62_05025, K0O62_24485.
  Links (R)-(+)-Citronellal and Citronellate. (R)-(+)-Citronellal + NAD+ + H2O <=> Citronellate + NADH + H+ (R08087, EC 1.2.1.-). Catalysed by citronellol/citronellal dehydrogenase: K0O62_08135, K0O62_20850.
  Links (S)-(-)-Citronellal and Citronellate. (S)-(-)-Citronellal + NAD+ + H2O <=> Citronellate + NADH + H+ (R08096, EC 1.2.1.-). Catalysed by citronellol/citronellal dehydrogenase: K0O62_08135, K0O62_20850.
  Links beta-Citronellol and (R)-(+)-Citronellal. beta-Citronellol + NAD+ <=> (R)-(+)-Citronellal + NADH + H+ (R10125, EC 1.1.1.-). Catalysed by citronellol/citronellal dehydrogenase: K0O62_08135, K0O62_20850.
  Links (-)-Citronellol and (S)-(-)-Citronellal. (-)-Citronellol + NAD+ <=> (S)-(-)-Citronellal + NADH + H+ (R10126, EC 1.1.1.-). Catalysed by citronellol/citronellal dehydrogenase: K0O62_08135, K0O62_20850.
